Coenzyme metabolism > thiamine pyrophosphate biosynthesis > thiazole biosynthesis > biosynthetic protein (Thi4)
Capsicum annuum, MapMan bin assignment (PLAZA 5.0)

Identifier: 7.2.2.1
Parent bin: Coenzyme metabolism > thiamine pyrophosphate biosynthesis > thiazole biosynthesis

Genes assigned to this bin (1):
- CAN.G337.94
